Inorganic Ion Transport and Metabolism in Legionella moravica DSM 19234
Subsystem of EMBL GEMs Legionella moravica DSM 19234, a genome-scale metabolic model of Legionella moravica DSM 19234. It holds 30 reactions and 20 genes.
The model file names no subsystems; reactions are grouped by the subsystem or pathway that their identifiers have in BiGG, VMH, KEGG or MetaCyc, so a group may be only a fragment of its pathway.

1. Calcium / sodium antiporter (1:1) (CAt6pp)
   Calcium [cytosol] + Sodium [periplasm] <=> Sodium [cytosol] + Calcium [periplasm]
   Genes: WP_028385204.1

2. Chloride transport out via proton antiport (2:1) (periplasm) (CLt3_2pp)
   H+ [cytosol] + 2 Chloride [periplasm] => 2 Chloride [cytosol] + H+ [periplasm]
   Genes: WP_028383400.1

3. Cobalt (Co+2) transport out via proton antiport (periplasm) (COBALT2t3pp)
   Co2+ [cytosol] + H+ [periplasm] => H+ [cytosol] + Co2+ [periplasm]
   Genes: WP_006871704.1

4. Cuprous Oxidase (Cu+1) (CU1Opp), EC 1.16.3
   4 Cu+ + 4 H+ + O2 => 4 Cu2+ + 2 H2O  (periplasm)
   Genes: WP_081675646.1

5. Copper transport in via permease (no H+) (CU2tpp)
   Cu2+ [periplasm] => Cu2+ [cytosol]

6. Iron (II) transport via ABC system (periplasm) (FE2abcpp)
   ATP [cytosol] + H2O [cytosol] + Fe2+ [periplasm] => ADP [cytosol] + Fe2+ [cytosol] + H+ [cytosol] + Phosphate [cytosol]
   Genes: WP_028383300.1

7. Fe-enterobactin transport via ABC system (periplasm) (FEENTERabcpp), EC 3.6.3.34
   ATP [cytosol] + H2O [cytosol] + Fe-enterobactin [periplasm] => ADP [cytosol] + Fe-enterobactin [cytosol] + H+ [cytosol] + Phosphate [cytosol]

8. Enterochelin Esterase (Fe containing) (ENTERES2)
   Fe-enterobactin + 3 H2O => 3 2,3-dihydroxybenzoylserine + Fe3+ + 3 H+  (cytosol)

9. Fe-enterobactin reduction (Fe(III)-unloading) (FEENTERR3)
   2 Fe-enterobactin + Reduced riboflavin => 2 Enterochelin + 2 Fe2+ + 2 H+ + Riboflavin  (cytosol)

10. Enterochelin transport (secretion periplasm) (FEENTERtex)
   Enterochelin [periplasm] + H+ [periplasm] => H+ [cytosol] + Enterochelin [extracellular space]
   Genes: WP_028384204.1 or WP_028384763.1

11. Ferroxidase (FEROpp), EC 1.16.3.1
   4 Fe2+ + 4 H+ + O2 => 4 Fe3+ + 2 H2O  (periplasm)
   Genes: WP_081675646.1

12. Magnesium (Mg+2) ABC transporter (ubtake, periplasm) (MG2uabcpp), EC 3.6.3.2
   ATP [cytosol] + H2O [cytosol] + Magnesium [periplasm] => ADP [cytosol] + H+ [cytosol] + Magnesium [cytosol] + Phosphate [cytosol]
   Genes: WP_028383564.1 or WP_028384240.1 or WP_028385231.1

13. Manganese (Mn+2) transport out via proton antiport (periplasm) (MN2t3pp)
   Mn2+ [cytosol] + H+ [periplasm] => H+ [cytosol] + Mn2+ [periplasm]
   Genes: WP_006871704.1

14. Sodium transport out via proton antiport (cytoplasm to periplasm) (NAt3pp)
   Sodium [cytosol] + H+ [periplasm] => H+ [cytosol] + Sodium [periplasm]
   Genes: WP_028384514.1 or WP_028385100.1

15. Ammonia reversible transport (periplasm) (NH4tpp)
   Ammonium [periplasm] <=> Ammonium [cytosol]
   Genes: none (spontaneous)

16. O2 transport via diffusion (periplasm) (O2tpp)
   O2 [periplasm] <=> O2 [cytosol]
   Genes: none (spontaneous)

17. Phosphate transport via ABC system (uptake, periplasm) (PIuabcpp), EC 3.6.3.27
   ATP [cytosol] + H2O [cytosol] + Phosphate [periplasm] => ADP [cytosol] + H+ [cytosol] + 2 Phosphate [cytosol]
   Genes: WP_028384201.1 and WP_028384202.1 and WP_028384203.1 and WP_028384204.1

18. Salmochelin S4 Fe III transport via ABC system periplasm (SALCHS4FEabcpp)
   ATP [cytosol] + H2O [cytosol] + Salmochelin-S4-Fe-III [periplasm] => ADP [cytosol] + H+ [cytosol] + Phosphate [cytosol] + Salmochelin-S4-Fe-III [cytosol]

19. Salmochelin S4 Fe III reduction Fe III unloading (SALCHS4FER3)
   Reduced riboflavin + 2 Salmochelin-S4-Fe-III => 2 Fe2+ + 2 H+ + Riboflavin + 2 Salmochelin-S4  (cytosol)

20. Salmochelin S4 transport secretion periplasm (SALCHS4tex)
   H+ [periplasm] + Salmochelin-S4 [periplasm] => H+ [cytosol] + Salmochelin-S4 [extracellular space]

21. Sulfate transport in via proton symport (periplasm to cytoplasm) (SO4t2pp)
   H+ [periplasm] + Sulfate [periplasm] => H+ [cytosol] + Sulfate [cytosol]

22. Cadmium (Cd+2) transport out via proton antiport (periplasm) (CD2t3pp)
   Cadmium [cytosol] + H+ [periplasm] => H+ [cytosol] + Cadmium [periplasm]
   Genes: WP_006871704.1

23. Cadmium (+2) transport in via permease (no H+) (CD2tpp)
   Cadmium [periplasm] => Cadmium [cytosol]

24. Potassium ABC transporter (periplasm) (Kabcpp), EC 3.6.3.12
   ATP [cytosol] + H2O [cytosol] + Potassium [periplasm] => ADP [cytosol] + H+ [cytosol] + Potassium [cytosol] + Phosphate [cytosol]
   Genes: WP_028384180.1 and WP_028384181.1 and WP_028384182.1

25. Potassium transport out via proton antiport (periplasm) (Kt3pp)
   Potassium [cytosol] + H+ [periplasm] => H+ [cytosol] + Potassium [periplasm]
   Genes: WP_028383907.1 or WP_028384514.1

26. Potassium transport in via proton symport (periplasm) (Kt2pp)
   H+ [periplasm] + Potassium [periplasm] => H+ [cytosol] + Potassium [cytosol]
   Genes: WP_035922354.1

27. Nickle (Ni+2) transport out via proton antiport (periplasm) (NI2t3pp)
   Nickel [cytosol] + H+ [periplasm] => H+ [cytosol] + Nickel [periplasm]
   Genes: WP_006871704.1

28. Nickel transport via ABC system (uptake, periplasm) (NI2uabcpp), EC 3.6.3.24
   ATP [cytosol] + H2O [cytosol] + Nickel [periplasm] => ADP [cytosol] + H+ [cytosol] + Nickel [cytosol] + Phosphate [cytosol]
   Genes: WP_028383564.1

29. Zinc (Zn+2) transport out via proton antiport (periplasm) (ZN2t3pp)
   Zinc [cytosol] + H+ [periplasm] => H+ [cytosol] + Zinc [periplasm]
   Genes: WP_006871704.1

30. Zinc transport in via permease (no H+) (ZN2tpp)
   Zinc [periplasm] => Zinc [cytosol]